Phenazine biosynthesis - Achromobacter spanius
KEGG pathway asw00405
Organism: Achromobacter spanius (Prokaryotes > Bacteria > Betaproteobacteria > Achromobacter)
The steps and any description are KEGG's general ones. This genome's genes are matched to them by orthology.
Class: Metabolism > Biosynthesis of other secondary metabolites

Reactions
* (5S,6S)-6-Amino-5-hydroxycyclohexa-1,3-diene-1-carboxylate <=> (1R,6S)-6-Amino-5-oxocyclohex-2-ene-1-carboxylate (R09707, EC 5.3.3.17). Catalysed by trans-2,3-dihydro-3-hydroxyanthranilate isomerase: CVS48_15225.
* 5-Methylphenazine-1-carboxylate => Pyocyanine. 5-Methylphenazine-1-carboxylate + NADH + Oxygen <=> Pyocyanine + NAD+ + CO2 + H2O (R11346, EC 1.14.13.218). Catalysed by 5-methylphenazine-1-carboxylate 1-monooxygenase: CVS48_28980.
* Chorismate => Anthranilate. Chorismate + L-Glutamine <=> Anthranilate + Pyruvate + L-Glutamate (R00986, EC 4.1.3.27). Catalysed by anthranilate synthase component I: CVS48_04235; anthranilate synthase component II: CVS48_04240.
* Phenazine-1-carboxylate => 1-Hydroxyphenazine. Phenazine-1-carboxylate + NADH + Oxygen + H+ <=> 1-Hydroxyphenazine + NAD+ + CO2 + H2O (R11578, EC 1.14.13.218). Catalysed by 5-methylphenazine-1-carboxylate 1-monooxygenase: CVS48_28980.
